Fatty acids biosynthesis in Halorhodospira halophila SL1

Genome GCF_000015585.1 (Gammaproteobacteria); 13 of 15 orthologous groups present.

- AccA, Acetyl-CoA carboxylase alpha subunit (COG0825; EC 6.4.1.2): HHAL_RS07300 (WP_011814232.1, 318 aa)
- AccB, Biotin carboxyl carrier protein (COG0511): HHAL_RS11795 (WP_011815121.1, 158 aa)
- AccC, Biotin carboxylase (COG0439; EC 6.3.4.14): HHAL_RS00470 (WP_011812907.1, 431 aa), HHAL_RS07540 (WP_011814280.1, 409 aa), HHAL_RS07570 (WP_011814286.1, 433 aa), HHAL_RS11790 (WP_011815120.1, 447 aa)
- AccD, Acetyl-CoA carboxylase beta subunit (COG0777; EC 6.4.1.2): HHAL_RS09090 (WP_011814588.1, 336 aa)
- FabD, Malonyl CoA-acyl carrier protein transacylase (COG0331; EC 2.3.1.39): HHAL_RS06280 (WP_011814032.1, 317 aa)
- FabH, 3-oxoacyl-[acyl-carrier-protein] synthase III (COG0332; EC 2.3.1.41;EC 2.3.1.180): HHAL_RS06285 (WP_011814033.1, 323 aa)
- FabG, 3-oxoacyl-[acyl-carrier-protein] reductase (COG1028; EC 1.1.1.100): HHAL_RS00055 (WP_011812827.1, 257 aa), HHAL_RS02835 (WP_011813366.1, 248 aa), HHAL_RS02945 (WP_011813388.1, 258 aa), HHAL_RS04695 (WP_011813719.1, 258 aa), HHAL_RS06275 (WP_011814031.1, 251 aa), HHAL_RS06700 (WP_011814112.1, 254 aa), HHAL_RS06730 (WP_011814118.1, 316 aa), HHAL_RS11140 (WP_011814991.1, 248 aa)
- FabA, 3-hydroxymyristoyl/3-hydroxydecanoyl-[acyl carrier protein] dehydratase (COG0764; EC 4.2.1.59): HHAL_RS00095 (WP_011812835.1, 174 aa), HHAL_RS07370 (WP_049751699.1, 138 aa)
- FabI, Enoyl-[acyl-carrier-protein] reductase (COG0623; EC 1.3.1.9): HHAL_RS03040 (WP_011813407.1, 263 aa)
- FabB, 3-oxoacyl-[acyl-carrier-protein] synthase (COG0304; EC 2.3.1.41): HHAL_RS00025 (WP_244857307.1, 356 aa), HHAL_RS00100 (WP_011812836.1, 405 aa)
- PaaJ, Acetyl-CoA acetyltransferase (COG0183; EC 2.3.1.9): HHAL_RS08485 (WP_011814471.1, 394 aa)
- CaiA, Acyl-CoA dehydrogenase (COG1960; EC 1.3.99.-): HHAL_RS07550 (WP_011814282.1, 593 aa)
- AcpP, Acyl carrier protein (COG0236): HHAL_RS00280 (WP_011812870.1, 903 aa), HHAL_RS01310 (WP_011813070.1, 86 aa), HHAL_RS06270 (WP_011814030.1, 79 aa)
Not found in this genome: FadB (COG1250), CaiD (COG1024)
